Organism: Carpinus fangiana
Source: MapMan bin assignment (PLAZA 5.0)

Genes assigned to this bin (1):
- Cfa024647

MapMan bin: Amino acid metabolism > biosynthesis > aspartate family > aspartate-derived amino acids > methionine > salvage pathway > acireductone dioxygenase (ARD)
Identifier: 4.1.2.2.6.4.5
Parent bin: Amino acid metabolism > biosynthesis > aspartate family > aspartate-derived amino acids > methionine > salvage pathway
